Organism: Cobetia marina JCM 21022, genome GCF_001720485.1 (Gammaproteobacteria); 7 of 7 orthologous groups of one pathway present.

- NqrA, Na+-transporting NADH:ubiquinone oxidoreductase, subunit NqrA (COG1726; EC 7.2.1.1): BFX80_RS13200 (WP_084209148.1, 449 aa)
  a ubiquinone + n Na(+)(in) + NADH + H(+) = a ubiquinol + n Na(+)(out) + NAD(+)
- NqrB, Na+-transporting NADH:ubiquinone oxidoreductase, subunit NqrB (COG1805; EC 7.2.1.1): BFX80_RS13195 (WP_077372002.1, 410 aa)
  a ubiquinone + n Na(+)(in) + NADH + H(+) = a ubiquinol + n Na(+)(out) + NAD(+)
- NqrC, Na+-transporting NADH:ubiquinone oxidoreductase, subunit NqrC (COG2869; EC 7.2.1.1): BFX80_RS13190 (WP_077372005.1, 260 aa)
  a ubiquinone + n Na(+)(in) + NADH + H(+) = a ubiquinol + n Na(+)(out) + NAD(+)
- NqrD, Na+-transporting NADH:ubiquinone oxidoreductase, subunit NqrD (COG1347; EC 7.2.1.1): BFX80_RS13185 (WP_077372008.1, 222 aa)
  a ubiquinone + n Na(+)(in) + NADH + H(+) = a ubiquinol + n Na(+)(out) + NAD(+)
- NqrE, Na+-transporting NADH:ubiquinone oxidoreductase, subunit NqrE (COG2209; EC 7.2.1.1): BFX80_RS13180 (WP_084209147.1, 206 aa)
  a ubiquinone + n Na(+)(in) + NADH + H(+) = a ubiquinol + n Na(+)(out) + NAD(+)
- NqrF, Na+-transporting NADH:ubiquinone oxidoreductase, subunit NqrF (COG2871; EC 7.2.1.1): BFX80_RS13175 (WP_077372013.1, 410 aa)
  a ubiquinone + n Na(+)(in) + NADH + H(+) = a ubiquinol + n Na(+)(out) + NAD(+)
- NqrM, Na+-NQR maturation protein NqrM (COG2991): BFX80_RS13165 (WP_077372016.1, 83 aa)

Pathway or system: Na+-translocating NADH dehydrogenase.
